Amino acids and related molecules in Halomonas chromatireducens AGD 8 3
Subsystem of EMBL GEMs Halomonas chromatireducens AGD 8 3, a genome-scale metabolic model of Halomonas chromatireducens AGD 8 3. It holds 5 reactions and 3 genes.
The model file names no subsystems; reactions are grouped by the subsystem or pathway that their identifiers have in BiGG, VMH, KEGG or MetaCyc, so a group may be only a fragment of its pathway.

1. Dihydroxy acid dehydratase  2 3 dihydroxy 3 methylpentanoate (DHAD3)
   (R)-2,3-Dihydroxy-3-methylpentanoate => H2O + R 2 Oxo 3 methylpentanoate  (cytosol)
   Genes: WP_066449488.1

2. Isoleucine dehydrogenase (ILEDHr), EC 1.4.1.20, 1.4.1.9
   H2O + L-Isoleucine + NAD+ <=> H+ + NADH + Ammonium + R 2 Oxo 3 methylpentanoate  (cytosol)
   Genes: WP_066447339.1

3. 5 deoxyribos 5 ylhomocysteinase (RHCYS), EC 4.4.1.21
   H2O + S-Ribosyl-L-homocysteine => L-Homocysteine + D-Ribose  (cytosol)

4. L methionine S oxide reductase  trdrd (METSR_S1), EC 1.8.4.13, 1.8.4.14
   Reduced thioredoxin + L Methionine S oxide => H2O + L-Methionine + Oxidized thioredoxin  (cytosol)
   Genes: WP_066450282.1

5. L methionine S oxide reductase  H2O2 (METSR_S2)
   Hydrogen peroxide + L-Methionine => H2O + L Methionine S oxide  (cytosol)
   Genes: WP_066450282.1

Genes: WP_066449488.1, WP_066447339.1, WP_066450282.1